A KEGG organism pathway
Organism: Dickeya zeae (Prokaryotes > Bacteria > Enterobacteria > Dickeya)
The steps and any description are KEGG's general ones. This genome's genes are matched to them by orthology.
Only part of this genome's gene assignments is listed here.

[Reactions]
* L-Tryptophan => Indole. L-Tryptophan + H2O <=> Indole + Pyruvate + Ammonia (R00673, EC 4.1.99.1). Catalysed by tryptophanase: tnaA (W909_17045).
* 3-Hydroxyanthranilate => Cinnavalininate. 2 3-Hydroxyanthranilate + 4 Oxygen <=> Cinnavalininate + 2 Superoxide + 2 Hydrogen peroxide + 2 H+ (R02670, EC 1.11.1.6). Catalysed by catalase: W909_04405.
* 2-Oxoadipate => Glutaryl-CoA. 2-Oxoadipate + CoA + NAD+ <=> Glutaryl-CoA + CO2 + NADH + H+ (R01933, EC 1.2.1.-). Catalysed by dihydrolipoyl dehydrogenase: W909_16810; 2-oxoglutarate dehydrogenase E2 component (dihydrolipoamide succinyltransferase): W909_06030.
* Crotonoyl-CoA => (S)-3-Hydroxybutanoyl-CoA. (S)-3-Hydroxybutanoyl-CoA <=> Crotonoyl-CoA + H2O (R03026, EC 4.2.1.17). Catalysed by 3-hydroxyacyl-CoA dehydrogenase / enoyl-CoA hydratase / 3-hydroxybutyryl-CoA epimerase: fadJ (W909_13690); 3-hydroxyacyl-CoA dehydrogenase / enoyl-CoA hydratase / 3-hydroxybutyryl-CoA epimerase / enoyl-CoA isomerase: fadB (W909_00985).
* (S)-3-Hydroxybutanoyl-CoA => Acetoacetyl-CoA. (S)-3-Hydroxybutanoyl-CoA + NAD+ <=> Acetoacetyl-CoA + NADH + H+ (R01975, EC 1.1.1.35). Catalysed by 3-hydroxyacyl-CoA dehydrogenase / enoyl-CoA hydratase / 3-hydroxybutyryl-CoA epimerase: fadJ; 3-hydroxyacyl-CoA dehydrogenase / enoyl-CoA hydratase / 3-hydroxybutyryl-CoA epimerase / enoyl-CoA isomerase: fadB.

The pathway described above: Tryptophan metabolism - Dickeya zeae
KEGG pathway dzc00380
Class: Metabolism > Amino acid metabolism
